UMP biosynthesis via de novo pathway in Sulfobacillus thermosulfidooxidans DSM 9293

Class: Pyrimidine metabolism. Proteins placed by automatic annotation (unreviewed entries).

Sub-pathway: (S)-dihydroorotate from bicarbonate
Step 1 of 3: carbamoyl-phosphate synthase (glutamine-hydrolyzing) (EC 6.3.5.5); glutaminase (EC 3.5.1.2). Genes: carA (SAMN00768000_3477, A0A1W1WMT1)
  hydrogencarbonate + L-glutamine + 2 ATP + H2O = carbamoyl phosphate + L-glutamate + 2 ADP + phosphate + 2 H(+) [RHEA:18633]
  L-glutamine + H2O = L-glutamate + NH4(+) [RHEA:15889]
Step 1 of 3: carbamoyl-phosphate synthase (glutamine-hydrolyzing) (EC 6.3.5.5); carbamoyl-phosphate synthase (ammonia) (EC 6.3.4.16). Genes: carB (SAMN00768000_3476, A0A1W1WN23)
  hydrogencarbonate + L-glutamine + 2 ATP + H2O = carbamoyl phosphate + L-glutamate + 2 ADP + phosphate + 2 H(+) [RHEA:18633]
  hydrogencarbonate + NH4(+) + 2 ATP = carbamoyl phosphate + 2 ADP + phosphate + 2 H(+) [RHEA:18029]
Step 2 of 3: aspartate carbamoyltransferase (EC 2.1.3.2). Genes: pyrB (SAMN00768000_3479, A0A1W1WMW0)
  carbamoyl phosphate + L-aspartate = N-carbamoyl-L-aspartate + phosphate + H(+) [RHEA:20013]
Step 3 of 3: dihydroorotase (EC 3.5.2.3). Genes: pyrC (SAMN00768000_3478, A0A1W1WN79)
  (S)-dihydroorotate + H2O = N-carbamoyl-L-aspartate + H(+) [RHEA:24296]

Sub-pathway: orotate from (S)-dihydroorotate (NAD(+) route)
Step 1 of 1: dihydroorotate dehydrogenase (NAD(+)) (EC 1.3.1.14). Genes: pyrD (SAMN00768000_3474, A0A1W1WN70)
  (S)-dihydroorotate + NAD(+) = orotate + NADH + H(+) [RHEA:13513]
  (S)-dihydroorotate + A = orotate + AH2 [RHEA:18073]

Sub-pathway: UMP from orotate
Step 1 of 2: orotate phosphoribosyltransferase (EC 2.4.2.10). Genes: pyrE (SAMN00768000_3472, A0A1W1WPG6)
  orotidine 5'-phosphate + diphosphate = orotate + 5-phospho-alpha-D-ribose 1-diphosphate [RHEA:10380]
Step 2 of 2: orotidine-5'-phosphate decarboxylase (EC 4.1.1.23). Genes: SAMN00768000_3473 (A0A1W1WN13)
  orotidine 5'-phosphate + H(+) = UMP + CO2 [RHEA:11596]
